Terpenoid backbone biosynthesis - Brevundimonas vitis
KEGG pathway bvit00900
Organism: Brevundimonas vitis (Prokaryotes > Bacteria > Alphaproteobacteria > Brevundimonas)
Genes are placed on KEGG's reference pathway by orthology. The organism may not use every step.
Class: Metabolism > Metabolism of terpenoids and polyketides

[C5 isoprenoid biosynthesis, non-mevalonate pathway (module M00096, partly present)]
1) D-Glyceraldehyde 3-phosphate + Pyruvate <=> 1-Deoxy-D-xylulose 5-phosphate. Pyruvate + D-Glyceraldehyde 3-phosphate <=> 1-Deoxy-D-xylulose 5-phosphate + CO2 (R05636, EC 2.2.1.7). Catalysed by 1-deoxy-D-xylulose-5-phosphate synthase: JIP62_13280.
2) 1-Deoxy-D-xylulose 5-phosphate => 2-C-Methyl-D-erythritol 4-phosphate. 2-C-Methyl-D-erythritol 4-phosphate + NADP+ <=> 1-Deoxy-D-xylulose 5-phosphate + NADPH + H+ (R05688, EC 1.1.1.267). Catalysed by 1-deoxy-D-xylulose-5-phosphate reductoisomerase: JIP62_04095.
3) 2-C-Methyl-D-erythritol 4-phosphate => 4-(Cytidine 5'-diphospho)-2-C-methyl-D-erythritol. 2-C-Methyl-D-erythritol 4-phosphate + CTP <=> 4-(Cytidine 5'-diphospho)-2-C-methyl-D-erythritol + Diphosphate (R05633, EC 2.7.7.60). Catalysed by 2-C-methyl-D-erythritol 4-phosphate cytidylyltransferase / 2-C-methyl-D-erythritol 2,4-cyclodiphosphate synthase: JIP62_02905.
4) 4-(Cytidine 5'-diphospho)-2-C-methyl-D-erythritol => 2-Phospho-4-(cytidine 5'-diphospho)-2-C-methyl-D-erythritol. 4-(Cytidine 5'-diphospho)-2-C-methyl-D-erythritol + ATP <=> 2-Phospho-4-(cytidine 5'-diphospho)-2-C-methyl-D-erythritol + ADP (R05634, EC 2.7.1.148). Catalysed by 4-diphosphocytidyl-2-C-methyl-D-erythritol kinase: JIP62_05275.
5) 2-Phospho-4-(cytidine 5'-diphospho)-2-C-methyl-D-erythritol => 2-C-Methyl-D-erythritol 2,4-cyclodiphosphate. 2-Phospho-4-(cytidine 5'-diphospho)-2-C-methyl-D-erythritol <=> 2-C-Methyl-D-erythritol 2,4-cyclodiphosphate + CMP (R05637, EC 4.6.1.12). Catalysed by 2-C-methyl-D-erythritol 4-phosphate cytidylyltransferase / 2-C-methyl-D-erythritol 2,4-cyclodiphosphate synthase: JIP62_02905.
6) 2-C-Methyl-D-erythritol 2,4-cyclodiphosphate => 1-Hydroxy-2-methyl-2-butenyl 4-diphosphate. 2-C-Methyl-D-erythritol 2,4-cyclodiphosphate + 2 Reduced ferredoxin <=> 1-Hydroxy-2-methyl-2-butenyl 4-diphosphate + H2O + 2 Oxidized ferredoxin (R08689, EC 1.17.7.1). Catalysed by (E)-4-hydroxy-3-methylbut-2-enyl-diphosphate synthase: ispG (JIP62_09285). Alternatively: 1-Hydroxy-2-methyl-2-butenyl 4-diphosphate + H2O + Oxidized flavodoxin <=> 2-C-Methyl-D-erythritol 2,4-cyclodiphosphate + Reduced flavodoxin (R10859, EC 1.17.7.3). Catalysed by (E)-4-hydroxy-3-methylbut-2-enyl-diphosphate synthase: ispG.
7) 1-Hydroxy-2-methyl-2-butenyl 4-diphosphate => Isopentenyl diphosphate. 1-Hydroxy-2-methyl-2-butenyl 4-diphosphate + 2 Reduced ferredoxin + 2 H+ <=> Isopentenyl diphosphate + 2 Oxidized ferredoxin + H2O (R05884, EC 1.17.7.4). Catalysed by 4-hydroxy-3-methylbut-2-en-1-yl diphosphate reductase: ispH (JIP62_13735).
8) Isopentenyl diphosphate <=> Dimethylallyl diphosphate. Reaction R01123. No gene is listed for this step.

[C10-C20 isoprenoid biosynthesis, bacteria (module M00364, partly present)]
1) Dimethylallyl diphosphate + Isopentenyl diphosphate => Geranyl diphosphate. Dimethylallyl diphosphate + Isopentenyl diphosphate <=> Diphosphate + Geranyl diphosphate (R01658, EC 2.5.1.1). Catalysed by farnesyl diphosphate synthase: JIP62_13275.
2) Geranyl diphosphate + Isopentenyl diphosphate => trans,trans-Farnesyl diphosphate. Geranyl diphosphate + Isopentenyl diphosphate <=> Diphosphate + trans,trans-Farnesyl diphosphate (R02003, EC 2.5.1.10). Catalysed by farnesyl diphosphate synthase: JIP62_13275.
3) trans,trans-Farnesyl diphosphate + Isopentenyl diphosphate => Geranylgeranyl diphosphate. Reaction R02061. No gene is listed for this step.

[Further reactions]
- Acetyl-CoA <=> Acetoacetyl-CoA. 2 Acetyl-CoA <=> CoA + Acetoacetyl-CoA (R00238, EC 2.3.1.16, 2.3.1.9). Catalysed by acetyl-CoA C-acetyltransferase: JIP62_06820, JIP62_10125, JIP62_14500, JIP62_11280, JIP62_12085.
- trans-Anhydromevalonate 5-phosphate => Isopentenyl phosphate. trans-Anhydromevalonate 5-phosphate <=> Isopentenyl phosphate + CO2 (R12895, EC 4.1.1.126). Catalysed by flavin prenyltransferase: JIP62_03555.
- 1-Hydroxy-2-methyl-2-butenyl 4-diphosphate => Dimethylallyl diphosphate. Dimethylallyl diphosphate + 2 Oxidized ferredoxin + H2O <=> 1-Hydroxy-2-methyl-2-butenyl 4-diphosphate + 2 Reduced ferredoxin + 2 H+ (R08210, EC 1.17.7.4). Catalysed by 4-hydroxy-3-methylbut-2-en-1-yl diphosphate reductase: ispH.
- trans,trans-Farnesyl diphosphate => di-trans,poly-cis-Undecaprenyl diphosphate. trans,trans-Farnesyl diphosphate + 8 Isopentenyl diphosphate <=> di-trans,poly-cis-Undecaprenyl diphosphate + 8 Diphosphate (R06447, EC 2.5.1.31). Catalysed by undecaprenyl diphosphate synthase: uppS (JIP62_04105).
- trans,trans-Farnesyl diphosphate => all-trans-Octaprenyl diphosphate. trans,trans-Farnesyl diphosphate + 5 Isopentenyl diphosphate <=> all-trans-Octaprenyl diphosphate + 5 Diphosphate (R09248, EC 2.5.1.90). Catalysed by octaprenyl-diphosphate synthase: JIP62_14640.
